atrazine degradation I (aerobic)

Organism: Ruegeria pomeroyi DSS-3
Source: RPOM246200Cyc 24.0 (computationally predicted pathway/genome database)

Identifier: P141-PWY
Synonyms: atrazine catabolism
Pathway class: Atrazine Degradation
Evidence: computational

Reactions in order:
1. atrazine + H2O => H+ + hydroxyatrazine + chloride (EC 3.8.1.8; 3.8.1.8-RXN)
   enzyme: triazine hydrolase, encoded by SPO_RS14995; evidence: computational, PMID 15189570
2. H+ + hydroxyatrazine + H2O => N-isopropylammelide + ethylamine (EC 3.5.4.43; R122-RXN)
   enzyme: 8-oxoguanine deaminase, encoded by SPO_RS14995
3. H+ + N-isopropylammelide + H2O => cyanuric acid + isopropylamine (EC 3.5.4.42; R123-RXN)
   enzyme: N-isopropylammelide isopropylaminohydrolase, encoded by SPO_RS14255; evidence: computational, PMID 15189570

Genes (2): SPO_RS14995, SPO_RS14255
